Malonyl-CoA biosynthesis in Chromobacterium sinusclupearum

Class: Lipid metabolism. Proteins placed by automatic annotation (unreviewed entries).

Sub-pathway: malonyl-CoA from acetyl-CoA
Step 1 of 1: biotin carboxylase (EC 6.3.4.14). Genes: accC (C2134_05915, A0A2K4MRK0)
  N(6)-biotinyl-L-lysyl-[protein] + hydrogencarbonate + ATP = N(6)-carboxybiotinyl-L-lysyl-[protein] + ADP + phosphate + H(+) [RHEA:13501]
Step 1 of 1: acetyl-CoA carboxytransferase (EC 2.1.3.15). Genes: accA (C2134_21010, A0A2K4MI33), accD (C2134_18620, A0A2K4MJN3)
  N(6)-carboxybiotinyl-L-lysyl-[protein] + acetyl-CoA = N(6)-biotinyl-L-lysyl-[protein] + malonyl-CoA [RHEA:54728]
